Organism: Canis lupus familiaris

Ligands in cell-cell communication lists:
IZUMO1: listed by ConnectomeDB2025; inferred from the human pair; PMID 27309808, 30517645

Receptor: IZUMO1R